# Prodigiosin biosynthesis - Jejuibacter calystegiae
KEGG pathway izh00333
Organism: Jejuibacter calystegiae (Prokaryotes > Bacteria > Enterobacteria > Jejuibacter)
Projected from a reference pathway through KEGG orthologs, so not all of it need apply to this organism.
Class: Metabolism > Biosynthesis of other secondary metabolites

Reactions:
* L-Prolyl-[pcp] => Pyrrole-2-carbonyl-[pcp]. L-Prolyl-[pcp] + 2 Electron-transferring flavoprotein <=> Pyrrole-2-carbonyl-[pcp] + 2 Reduced electron-transferring flavoprotein (R06747, EC 1.3.8.14). Catalysed by L-prolyl-PCP dehydrogenase: FEM41_11915.
* Malonyl-CoA => Dodecanoyl-[acyl-carrier protein]. Malonyl-CoA + Acetyl-CoA <=> Dodecanoyl-[acyl-carrier protein] (R11671). Catalysed by 3-oxoacyl-[acyl-carrier protein] reductase: fabG (FEM41_05185), FEM41_10115, FEM41_10685, FEM41_15040, fabG (FEM41_15345), fabG (FEM41_15515), FEM41_18090; enoyl-[acyl-carrier protein] reductase I: fabI (FEM41_18860); [acyl-carrier-protein] S-malonyltransferase: fabD (FEM41_15510).
